Pathway: Mannose type O-glycan biosynthesis - Mus caroli (Ryukyu mouse)
KEGG pathway mcal00515
Organism: Mus caroli (Ryukyu mouse) (Eukaryotes > Animals > Mammals > Rodents)
Projected from a reference pathway through KEGG orthologs, so not all of it need apply to this organism.
Class: Metabolism > Glycan biosynthesis and metabolism

O-glycan biosynthesis, mannose type (core M3) (module M00872, complete in this genome)
1) Dolichyl phosphate D-mannose + [Protein]-L-serine => (Man)1 (Ser/Thr)1. Dolichyl phosphate D-mannose + [Protein]-L-serine <=> Dolichyl phosphate + G13027 (R07620, EC 2.4.1.109). Catalysed by dolichyl-phosphate-mannose-protein mannosyltransferase: Pomt2 (110307413), Pomt1 (110310078).
2) (Man)1 (Ser/Thr)1 => (GlcNAc)1 (Man)1 (Ser/Thr)1. UDP-N-acetyl-D-glucosamine + G13027 <=> UDP + G13087 (R11407, EC 2.4.1.312). Catalysed by protein O-mannose beta-1,4-N-acetylglucosaminyltransferase: Pomgnt2 (110301603).
3) (GlcNAc)1 (Man)1 (Ser/Thr)1 => O-mannose core M3. G13087 + UDP-N-acetyl-D-galactosamine <=> O-mannose core M3 + UDP (R12292, EC 2.4.1.313). Catalysed by beta-1,3-N-acetylgalactosaminyltransferase 2: B3galnt2 (110307761).
4) O-mannose core M3 => Phospho-core M3. O-mannose core M3 + ATP <=> Phospho-core M3 + ADP (R12293, EC 2.7.1.183). Catalysed by glycoprotein-mannosyl O6-kinase: Pomk (110299993).
5) New starting compound: CTP + D-Ribitol 5-phosphate => CDP-ribitol. CTP + D-Ribitol 5-phosphate <=> Diphosphate + CDP-ribitol (R02921, EC 2.7.7.40). Catalysed by D-ribitol-5-phosphate cytidylyltransferase: Crppa (110306937).
6) CDP-ribitol + Phospho-core M3 => (GalNAc)1 (GlcNAc)1 (Man)1 (Rib-ol)1 (P)2 (Ser/Thr)1. Phospho-core M3 + CDP-ribitol <=> G13093 + CMP (R12294, EC 2.7.8.-). Catalysed by fukutin: Fktn (110292868).
7) (GalNAc)1 (GlcNAc)1 (Man)1 (Rib-ol)1 (P)2 (Ser/Thr)1 => (GalNAc)1 (GlcNAc)1 (Man)1 (Rib-ol)2 (P)3 (Ser/Thr)1. G13093 + CDP-ribitol <=> G13094 + CMP (R12295, EC 2.7.8.-). Catalysed by fukutin-related protein: Fkrp (110297288).
8) (GalNAc)1 (GlcNAc)1 (Man)1 (Rib-ol)2 (P)3 (Ser/Thr)1 => (GalNAc)1 (GlcNAc)1 (Man)1 (Rib-ol)2 (Xyl)1 (P)3 (Ser/Thr)1. UDP-D-xylose + G13094 <=> UDP + G13095 (R12244, EC 2.4.2.61). Catalysed by alpha-dystroglycan beta1,4-xylosyltransferase: Rxylt1 (110303339).
9) (GalNAc)1 (GlcNAc)1 (Man)1 (Rib-ol)2 (Xyl)1 (P)3 (Ser/Thr)1 => (GalNAc)1 (GlcA)1 (GlcNAc)1 (Man)1 (Rib-ol)2 (Xyl)1 (P)3 (Ser/Thr)1. G13095 + UDP-D-glucuronate <=> G13096 + UDP (R12296, EC 2.4.1.-). Catalysed by beta-1,4-glucuronyltransferase 1: B4gat1 (110285649).
10) (GalNAc)1 (GlcA)1 (GlcNAc)1 (Man)1 (Rib-ol)2 (Xyl)1 (P)3 (Ser/Thr)1 => (GalNAc)1 (GlcA)1 (GlcNAc)1 (Man)1 (Rib-ol)2 (Xyl)2 (P)3 (Ser/Thr)1. G13096 + UDP-D-xylose <=> G13097 + UDP (R12297, EC 2.4.2.-). Catalysed by glycosyltransferase-like protein LARGE: Large2 (110289267), Large1 (110300024).
11) (GalNAc)1 (GlcA)1 (GlcNAc)1 (Man)1 (Rib-ol)2 (Xyl)2 (P)3 (Ser/Thr)1 => (GalNAc)1 (GlcA)2 (GlcNAc)1 (Man)1 (Rib-ol)2 (Xyl)2 (P)3 (Ser/Thr)1. G13097 + UDP-D-glucuronate <=> G13098 + UDP (R12298, EC 2.4.1.-). Catalysed by glycosyltransferase-like protein LARGE: Large2, Large1.

Further reactions
  (Man)1 (Ser/Thr)1 => (GlcNAc)1 (Man)1 (Ser/Thr)1. UDP-N-acetyl-D-glucosamine + G13027 <=> UDP + G13026 (R07619, EC 2.4.1.-). Catalysed by beta-1,2-N-acetylglucosaminyltransferase: Pomgnt1 (110292268).
  (GlcNAc)1 (Man)1 (Ser/Thr)1 => (GlcNAc)2 (Man)1 (Ser/Thr)1. UDP-N-acetyl-D-glucosamine + G13026 <=> UDP + G13028 (R07621, EC 2.4.1.-). Catalysed by mannosyl alpha-1,6-glycoprotein beta-1,6-N-acetyl-glucosaminyltransferase, isozyme B: Mgat5b (110304585).

Other genes on the map
  B3gat1 (110301609): galactosylgalactosylxylosylprotein 3-beta-glucuronosyltransferase 1 [K00735; EC 2.4.1.135]
  St3gal3 (110293535): CMP-N-acetylneuraminate-beta-1,4-galactoside alpha-2,3-sialyltransferase isoform X1 [K00781; EC 2.4.3.6]
  Fut9 (110293483): alpha-(1,3)-fucosyltransferase 9 [K03663; EC 2.4.1.152]
  Fut4 (110302530): alpha-(1,3)-fucosyltransferase 4 [K07632; EC 2.4.1.-]
  B4galt1 (110292819): beta-1,4-galactosyltransferase 1 [K07966; EC 2.4.1.22, 2.4.1.90, 2.4.1.38, 2.4.1.-]
  B4galt2 (110292610): beta-1,4-galactosyltransferase 2 [K07967; EC 2.4.1.22, 2.4.1.90, 2.4.1.38, 2.4.1.-]
  B4galt3 (110300448): beta-1,4-galactosyltransferase 3 [K07968; EC 2.4.1.90, 2.4.1.38, 2.4.1.-]
  Chst10 (110303856): carbohydrate 3-sulfotransferase 10 [K09674; EC 2.8.2.-]
  B3gat2 (110294650): galactosylgalactosylxylosylprotein 3-beta-glucuronosyltransferase 2 [K10157; EC 2.4.1.135]

Modules complete in this genome
  O-glycan biosynthesis, mannose type (core M3) (M00872)
